# Chromatin organisation > nucleosome remodeling > ISWI chromatin remodeling complexes

Organism: Lupinus albus
Source: MapMan bin assignment (PLAZA 5.0)

Chromatin organisation > nucleosome remodeling > ISWI chromatin remodeling complexes > shared ATPase component (CHR11/CHR17) (2):
- Lalb_Chr12g0196491
- Lalb_Chr18g0055671

Chromatin organisation > nucleosome remodeling > ISWI chromatin remodeling complexes > ISWI-CDM complex (5):
- Lalb_Chr01g0004711
- Lalb_Chr03g0024551
- Lalb_Chr03g0027881
- Lalb_Chr19g0139691
- Lalb_Chr23g0265001

Chromatin organisation > nucleosome remodeling > ISWI chromatin remodeling complexes > ISWI-CRA complex (13):
Lalb_Chr16g0384011 Lalb_Chr19g0125831 Lalb_Chr18g0059381 Lalb_Chr17g0343311 Lalb_Chr03g0041471 Lalb_Chr04g0253891 Lalb_Chr15g0089681 Lalb_Chr07g0194191 Lalb_Chr20g0121581 Lalb_Chr19g0125841 Lalb_Chr03g0041461 Lalb_Chr23g0276141 Lalb_Chr08g0232811

Chromatin organisation > nucleosome remodeling > ISWI chromatin remodeling complexes > ISWI-CDD complex (7):
- Lalb_Chr08g0236041
- Lalb_Chr11g0064031
- Lalb_Chr12g0202821
- Lalb_Chr13g0296831
- Lalb_Chr13g0298091
- Lalb_Chr21g0317891
- Lalb_Chr21g0317901

Identifier: 12.4.2
Parent bin: Chromatin organisation > nucleosome remodeling
Child terms with annotated genes: Chromatin organisation > nucleosome remodeling > ISWI chromatin remodeling complexes > shared ATPase component (CHR11/CHR17) (2); Chromatin organisation > nucleosome remodeling > ISWI chromatin remodeling complexes > ISWI-CDM complex (5); Chromatin organisation > nucleosome remodeling > ISWI chromatin remodeling complexes > ISWI-CRA complex (13); Chromatin organisation > nucleosome remodeling > ISWI chromatin remodeling complexes > ISWI-CDD complex (7)
